Redox homeostasis > thiol-based redox regulation > thioredoxin activities > Y-type thioredoxin
Secale cereale, MapMan bin assignment (PLAZA 5.0)

Identifier: 10.4.3.6
Parent bin: Redox homeostasis > thiol-based redox regulation > thioredoxin activities

Genes assigned to this bin (2):
- GWHGASIY035190
- GWHGASIY035790
